Organism: Psychrobacter phenylpyruvicus. Proteins placed by automatic annotation (unreviewed entries).

Sub-pathway: GMP from XMP (L-Gln route)
Step 1 of 1: GMP synthase (glutamine-hydrolyzing) (EC 6.3.5.2). Genes: guaA (NCTC10526_02460, A0A379LNA4)
  XMP + L-glutamine + ATP + H2O = GMP + L-glutamate + AMP + diphosphate + 2 H(+) [RHEA:11680]

Pathway: GMP biosynthesis (purine metabolism) in Psychrobacter phenylpyruvicus.
